A KEGG organism pathway
Organism: Sinorhizobium kummerowiae (Prokaryotes > Bacteria > Alphaproteobacteria > Sinorhizobium)
Genes are placed on KEGG's reference pathway by orthology. The organism may not use every step.

[Reactions]
  Trinitrotoluene => 4-Hydroxylamino-2,6-dinitrotoluene. Trinitrotoluene + 2 NADPH + 2 H+ <=> 4-Hydroxylamino-2,6-dinitrotoluene + 2 NADP+ + H2O (R08014, EC 1.-.-.-). Catalysed by N-ethylmaleimide reductase: PZL22_005082, PZL22_000426, PZL22_001726.
  Trinitrotoluene => 4-Hydroxylamino-2,6-dinitrotoluene. Trinitrotoluene + 2 NADH + 2 H+ <=> 4-Hydroxylamino-2,6-dinitrotoluene + 2 NAD+ + H2O (R08017, EC 1.-.-.-). Catalysed by N-ethylmaleimide reductase: PZL22_005082, PZL22_000426, PZL22_001726.
  Trinitrotoluene => 2-Hydroxylamino-4,6-dinitrotoluene. Trinitrotoluene + 2 NADH + 2 H+ <=> 2-Hydroxylamino-4,6-dinitrotoluene + 2 NAD+ + H2O (R08042, EC 1.-.-.-). Catalysed by N-ethylmaleimide reductase: PZL22_005082, PZL22_000426, PZL22_001726.

The pathway described above: Nitrotoluene degradation - Sinorhizobium kummerowiae
KEGG pathway skm00633
Class: Metabolism > Xenobiotics biodegradation and metabolism
